AGORA2 Klebsiella pneumoniae ERR2221368: Vitamin B12 metabolism
Organism: Klebsiella pneumoniae ERR2221368
31 reactions and 17 genes.
Reactions are grouped by the subsystem they have in other AGORA2 strains.

1. Cobinamide adenyltransferase (CBIAT), EC 2.5.1.17
   ATP + Cobinamide + H+ <-> Adenosyl cobinamide + triphosphate(5-)  (cytoplasm)
   Genes: ERR2221368.contigs.RAST.CDS.1427

2. Adenosyl cobinamide kinase (ADOCBIK), EC 2.7.1.156
   Adenosyl cobinamide + ATP -> Adenosyl cobinamide phosphate + ADP + H+  (cytoplasm)
   Genes: ERR2221368.contigs.RAST.CDS.3267

3. Adenosyl cobinamide phosphate guanyltransferase (ACBIPGT), EC 2.7.1.156
   Adenosyl cobinamide phosphate + GTP + H+ -> Adenosine-GDP-cobinamide + Diphosphate  (cytoplasm)
   Genes: ERR2221368.contigs.RAST.CDS.3267

4. Adenosylcobalamin 5-phosphate synthase (ADOCBLS), EC 3.1.3.73
   Adenosine-GDP-cobinamide + N1-(alpha-D-ribosyl)-5,6-dimethylbenzimidazole -> Adenosylcobalamin + GMP + H+  (cytoplasm)
   Genes: ERR2221368.contigs.RAST.CDS.4139

5. cob(I)alamin adenosyltransferase (CBLAT), EC 2.5.1.17
   ATP + Cob(I)alamin + H+ <-> Adenosylcobalamin + triphosphate(5-)  (cytoplasm)

6. Adenosyl cobinamide kinase (GTP) (ADOCBIK2), EC 2.7.1.156
   Adenosyl cobinamide + GTP -> Adenosyl cobinamide phosphate + GDP + H+  (cytoplasm)
   Genes: ERR2221368.contigs.RAST.CDS.3267

7. NADH cobIIalamin oxidoreductase (CBL2D), EC 1.16.1.4
   2 Cob(I)alamin + H+ + NAD+ <-> 2 Cob(II)alamin + NADH  (cytoplasm)
   Genes: ERR2221368.contigs.RAST.CDS.3231

8. precorrin-8X methylmutase (CPC8MM), EC 5.4.1.2
   cobalt-precorrin 8 <-> Cobyrinate  (cytoplasm)
   Genes: ERR2221368.contigs.RAST.CDS.3252

9. Oxygen Independent coproporphyrinogen-III oxidase (CPPPGO2), EC 1.3.99.22
   2 S-Adenosyl-L-methionine + Coproporphyrinogen III -> 2 CO2 + 2 5-Deoxyadenosine + 2 L-methionine + Protoporphyrinogen IX  (cytoplasm)
   Genes: ERR2221368.contigs.RAST.CDS.178

10. protoporphyrinogen oxidase (anaerobic) (PPPGO3), EC 1.3.3.4
   3 Fumarate + Protoporphyrinogen IX -> Protoporphyrin + 3 Succinate  (cytoplasm)
   Genes: ERR2221368.contigs.RAST.CDS.436

11. cob(II)yrinic acid a,c-diamide reductase (CYRDAR), EC 1.16.8.1
   2 Cob(II)yrinate a,c diamide + NADH -> 2 Cob(I)yrinate a,c diamide + H+ + NAD+  (cytoplasm)

12. cob(I)yrinic acid a,c-diamide adenosyltransferase (CYRDAAT), EC 2.5.1.17
   ATP + Cob(I)yrinate a,c diamide + H+ -> Adenosyl cobyrinate diamide + triphosphate(5-)  (cytoplasm)
   Genes: ERR2221368.contigs.RAST.CDS.1427

13. adenosylcobyric acid synthase (glutamine-hydrolysing) (ADCYRS), EC 6.3.5.10
   Adenosyl cobyrinate diamide + 4 ATP + 4 L-glutamine + 4 H2O -> adenosyl-cobyric acid + 4 ADP + 4 L-glutamate + 4 H+ + 4 phosphate  (cytoplasm)
   Genes: ERR2221368.contigs.RAST.CDS.3266

14. adenosylcobinamide-phosphate synthase (ADCPS1), EC 6.3.1.10
   adenosyl-cobyric acid + 1-Aminopropan-2-ol + ATP -> Adenosyl cobinamide + ADP + H+ + phosphate  (cytoplasm)
   Genes: ERR2221368.contigs.RAST.CDS.3251

15. adenosylcobinamide-phosphate synthase (ADCPS2), EC 6.3.1.10
   adenosyl-cobyric acid + D-1-Aminopropan-2-ol O-phosphate + ATP -> Adenosyl cobinamide phosphate + ADP + H+ + phosphate  (cytoplasm)
   Genes: ERR2221368.contigs.RAST.CDS.3251

16. L threonine kinase (LTHRK), EC 2.7.1.177
   ATP + L-threonine -> ADP + H+ + L-Threonine O-3-phosphate  (cytoplasm)

17. threonine-phosphate decarboxylase (THRPD), EC 4.1.1.81
   H+ + L-Threonine O-3-phosphate -> D-1-Aminopropan-2-ol O-phosphate + CO2  (cytoplasm)
   Genes: ERR2221368.contigs.RAST.CDS.3225

18. precorrin-3B C17-methyltransferase (PC17M), EC 2.1.1.131
   S-Adenosyl-L-methionine + Precorrin 3B -> S-Adenosyl-L-homocysteine + 3 H+ + Precorrin 4  (cytoplasm)
   Genes: ERR2221368.contigs.RAST.CDS.3258

19. S adenosyl L methionine precorrin 1 C methyltransferase (P1CM)
   S-Adenosyl-L-methionine + Precorrin 1 <-> S-Adenosyl-L-homocysteine + dihydrosirohydrochlorin  (cytoplasm)
   Genes: ERR2221368.contigs.RAST.CDS.3323 or ERR2221368.contigs.RAST.CDS.2353

20. S adenosyl L methionine uroporphyrinogen III C methyltransferase (UPP3MT3)
   S-Adenosyl-L-methionine + Uroporphyrinogen III <-> S-Adenosyl-L-homocysteine + H+ + Precorrin 1  (cytoplasm)
   Genes: ERR2221368.contigs.RAST.CDS.3323 or ERR2221368.contigs.RAST.CDS.2353

21. precorrin-2 C20-methyltransferase (PC20M), EC 2.1.1.130
   S-Adenosyl-L-methionine + dihydrosirohydrochlorin -> S-Adenosyl-L-homocysteine + H+ + Precorrin 3 A  (cytoplasm)
   Genes: ERR2221368.contigs.RAST.CDS.3261

22. sirohydrochlorin dehydrogenase (NAD) (SHCHD2), EC 1.3.1.76, 2.1.1.107
   dihydrosirohydrochlorin + NAD+ -> H+ + NADH + sirohydrochlorin  (cytoplasm)

23. sirohydrochlorin cobaltochelatase, irreversible (SHCHCC2), EC 4.99.1.3
   Co2+ + sirohydrochlorin -> cobalt-precorrin 2 + H+  (cytoplasm)
   Genes: ERR2221368.contigs.RAST.CDS.3260

24. precorrin-2 C20-methyltransferase (CPC2MT), EC 2.1.1.130
   S-Adenosyl-L-methionine + cobalt-precorrin 2 -> S-Adenosyl-L-homocysteine + cobalt-precorrin 3 + H+  (cytoplasm)
   Genes: ERR2221368.contigs.RAST.CDS.3261

25. precorrin-3B C17-methyltransferase (CPC3MT), EC 2.1.1.131
   S-Adenosyl-L-methionine + cobalt-precorrin 3 -> S-Adenosyl-L-homocysteine + cobalt-precorrin 4  (cytoplasm)
   Genes: ERR2221368.contigs.RAST.CDS.3258

26. precorrin-4 C11-methyltransferase (CPC4MT), EC 2.1.1.133
   S-Adenosyl-L-methionine + cobalt-precorrin 4 -> S-Adenosyl-L-homocysteine + cobalt-precorrin 5 + H+  (cytoplasm)
   Genes: ERR2221368.contigs.RAST.CDS.3256

27. precorrin-5 C1-methyltransferase (CPC5MT), EC 2.1.1.-
   S-Adenosyl-L-methionine + cobalt-precorrin 5 + H2O -> Acetaldehyde + S-Adenosyl-L-homocysteine + cobalt-precorrin 6 + H+  (cytoplasm)

28. sirohydrochlorin ferrochelatase (SHCHF), EC 2.1.1.107, 1.3.1.76, 4.99.1.4
   Fe2+ + sirohydrochlorin -> 3 H+ + Siroheme  (cytoplasm)
   Genes: ERR2221368.contigs.RAST.CDS.3323 or ERR2221368.contigs.RAST.CDS.3260 or ERR2221368.contigs.RAST.CDS.2353

29. precorrin-4 C11-methyltransferase (PC11M), EC 2.1.1.133
   S-Adenosyl-L-methionine + Precorrin 4 -> S-Adenosyl-L-homocysteine + H+ + Precorrin 5  (cytoplasm)
   Genes: ERR2221368.contigs.RAST.CDS.3256

30. precorrin-8X methylmutase (PC8XM), EC 5.4.1.2
   H+ + Precorrin 8 -> Hydrogenobyrinate  (cytoplasm)
   Genes: ERR2221368.contigs.RAST.CDS.3252

31. alpha-ribazole 5-phosphate phosphatase (RZ5PP), EC 3.1.3.-
   N1-(5-Phospho-alpha-D-ribosyl)-5,6-dimethylbenzimidazole + H2O -> phosphate + N1-(alpha-D-ribosyl)-5,6-dimethylbenzimidazole  (cytoplasm)
   Genes: ERR2221368.contigs.RAST.CDS.1997

Genes: ERR2221368.contigs.RAST.CDS.3267, ERR2221368.contigs.RAST.CDS.3251, ERR2221368.contigs.RAST.CDS.3266, ERR2221368.contigs.RAST.CDS.4139, ERR2221368.contigs.RAST.CDS.1427, ERR2221368.contigs.RAST.CDS.3231, ERR2221368.contigs.RAST.CDS.3261, ERR2221368.contigs.RAST.CDS.3258, ERR2221368.contigs.RAST.CDS.3256, ERR2221368.contigs.RAST.CDS.3252, ERR2221368.contigs.RAST.CDS.178, ERR2221368.contigs.RAST.CDS.3323, ERR2221368.contigs.RAST.CDS.2353, ERR2221368.contigs.RAST.CDS.436, ERR2221368.contigs.RAST.CDS.1997, ERR2221368.contigs.RAST.CDS.3260, ERR2221368.contigs.RAST.CDS.3225